One subsystem of AGORA2 Klebsiella oxytoca CHS143, a genome-scale metabolic model of Klebsiella oxytoca CHS143, version 2.01: 9 reactions and 8 genes.
Reactions are grouped by the subsystem they have in other AGORA2 strains.

1. Ferrochelatase, Cytosol
   Fe2+ + Protoporphyrin → 2 H+ + Protoheme  (cytoplasm)
   Genes: Klebsiella_oxytoca_CHS143__.RAST.CDS.1697
   MetaNetX MNXR70157

2. Heme O synthase, EC 2.5.1.-
   Farnesyl diphosphate + H2O + Protoheme → Heme O + Diphosphate  (cytoplasm)
   Genes: Klebsiella_oxytoca_CHS143__.RAST.CDS.1622
   MetaNetX MNXR83103

3. glutamate-1-semialdehyde aminotransferase, EC 5.4.3.8
   L-Glutamate 1-semialdehyde ⇌ 5-Amino-4-oxopentanoate  (cytoplasm)
   Genes: Klebsiella_oxytoca_CHS143__.RAST.CDS.1333
   MetaNetX MNXR2422

4. Porphobilinogen Synthase, EC 4.2.1.24
   2 5-Amino-4-oxopentanoate → 2 H2O + H+ + Porphobilinogen  (cytoplasm)
   Genes: Klebsiella_oxytoca_CHS143__.RAST.CDS.1521
   Rhea 24067; KEGG R00036; MetaNetX MNXR103095

5. Hydroxymethylbilane Synthase, EC 2.5.1.61, 4.3.1.8
   H2O + 4 Porphobilinogen → Hydroxymethylbilane + 4 Ammonium  (cytoplasm)
   Genes: Klebsiella_oxytoca_CHS143__.RAST.CDS.5817
   Rhea 13188; KEGG R00084; MetaNetX MNXR100658

6. Uroporphyrinogen-Iii Synthase, EC 4.2.1.75
   Hydroxymethylbilane → H2O + Uroporphyrinogen III  (cytoplasm)
   Genes: Klebsiella_oxytoca_CHS143__.RAST.CDS.5816
   KEGG R03165; MetaNetX MNXR105139

7. Uroporphyrinogen Decarboxylase (Uroporphyrinogen Iii), EC 4.1.1.37
   4 H+ + Uroporphyrinogen III → 4 CO2 + Coproporphyrinogen III  (cytoplasm)
   Genes: Klebsiella_oxytoca_CHS143__.RAST.CDS.5888
   KEGG R03197; MetaNetX MNXR105140

8. Coproporphyrinogen Oxidase (O2 Required), EC 1.3.3.3
   Coproporphyrinogen III + 2 H+ + O2 → 2 CO2 + 2 H2O + Protoporphyrinogen IX  (cytoplasm)
   Genes: Klebsiella_oxytoca_CHS143__.RAST.CDS.4531
   Rhea 18260; KEGG R03220; MetaNetX MNXR96880

9. uroporphyrinogen decarboxylase (uroporphyrinogen I), EC 4.1.1.37
   UroporphyrinogenI + 4 H+ → 4 CO2 + Coproporphyrinogen I  (cytoplasm)
   Genes: Klebsiella_oxytoca_CHS143__.RAST.CDS.5888
   MetaNetX MNXR5289

Subsystem: Heme synthesis